Chromatin organisation > post-translational histone modification > histone acetylation > NuA4 histone acetyltransferase complex > module shared with NuA4/SWR1 complexes > component ARP4
Lactuca sativa, MapMan bin assignment (PLAZA 5.0)

Identifier: 12.3.1.1.5.1
Parent bin: Chromatin organisation > post-translational histone modification > histone acetylation > NuA4 histone acetyltransferase complex > module shared with NuA4/SWR1 complexes

Genes assigned to this bin (1):
- Lsat_1_v5_gn_8_109740
